5-phospho-alpha-D-ribose 1-diphosphate biosynthesis in Shimia thalassica

Class: Metabolic intermediate biosynthesis. Proteins placed by automatic annotation (unreviewed entries).

Sub-pathway: 5-phospho-alpha-D-ribose 1-diphosphate from D-ribose 5-phosphate (route I)
Step 1 of 1: ribose-phosphate diphosphokinase (EC 2.7.6.1). Genes: prs (PH7735_00516, A0A0P1I1U1)
  D-ribose 5-phosphate + ATP = 5-phospho-alpha-D-ribose 1-diphosphate + AMP + H(+) [RHEA:15609]

Sub-pathway: 5-phospho-alpha-D-ribose 1-diphosphate from D-ribose 5-phosphate (route II)
Step 3 of 3: ribose 1,5-bisphosphate phosphokinase (EC 2.7.4.23). Genes: phnN (PH7735_00433, A0A0P1I1Y6)
  alpha-D-ribose 1,5-bisphosphate + ATP = 5-phospho-alpha-D-ribose 1-diphosphate + ADP [RHEA:20109]

Not placed at a step:
Member: phosphopentomutase (EC 5.4.2.7). Genes: deoB (PH7735_02252, A0A0N7M9I2)
  2-deoxy-alpha-D-ribose 1-phosphate = 2-deoxy-D-ribose 5-phosphate [RHEA:27658]
  alpha-D-ribose 1-phosphate = D-ribose 5-phosphate [RHEA:18793]
